One subsystem of AGORA2 Brevibacterium massiliense 5401308, a genome-scale metabolic model of Brevibacterium massiliense 5401308, version 2.01: 12 reactions and 11 genes.

1. acyl-carrier protein synthase, EC 2.7.8.7
   apoprotein + CoA -> acyl carrier protein + H+ + adenosine 3,5-bismonophosphate(4-)  (cytosol)
   Genes: g.25151.CDS.2028

2. ATP:Pantothenate 4-Phosphotransferase, EC 2.7.1.33
   ATP + pantetheine <-> ADP + H+ + Pantetheine 4-phosphate  (cytosol)
   Genes: 1176165.3.2023_7.peg

3. Phosphopantetheine Adenylyltransferase (Ec 2.7.7.3)
   ATP + H+ + Pantetheine 4-phosphate -> Dephospho-CoA + Diphosphate  (cytosol)
   Genes: 1176165.3.1642_16.peg or 1176165.3.808_15.peg

4. Dephospho Coenzyme A Kinase, EC 2.7.1.24
   ATP + Dephospho-CoA -> ADP + CoA + H+  (cytosol)
   Genes: 1176165.3.1081_12.peg

5. 2 dehydropantoate formaldehyde lyase 3 methyl 2 oxobutanoate forming
   2-Dehydropantoate <-> 3-methyl-2-oxobutanoate + formaldehyde  (cytosol)
   Genes: g.25151.CDS.1556

6. 3-methyl-2-oxobutanoate hydroxymethyltransferase, EC 2.1.2.11
   3-methyl-2-oxobutanoate + H2O + 5,10-Methylenetetrahydrofolate -> 2-Dehydropantoate + 5,6,7,8-Tetrahydrofolate  (cytosol)
   Genes: 1176165.3.147.peg

7. 2-dehydropantoate 2-reductase, EC 1.1.1.169
   2-Dehydropantoate + H+ + NADPH -> NADP+ + (R)-Pantoate  (cytosol)
   Genes: 1176165.3.1759.peg

8. pantothenate synthase, EC 6.3.2.1
   beta-alanine + ATP + (R)-Pantoate -> AMP + H+ + (R)-Pantothenate + Diphosphate  (cytosol)
   Genes: 1176165.3.151.peg

9. Pantothenate Kinase, EC 2.7.1.33
   ATP + (R)-Pantothenate -> D-4-Phosphopantothenate + ADP + H+  (cytosol)
   Genes: 1176165.3.2023_7.peg

10. Phosphopantothenate-Cysteine Ligase, EC 6.3.2.-, 6.3.2.5
   D-4-Phosphopantothenate + ATP + L-cysteine -> N-((R)-4-Phosphopantothenoyl)-L-cysteine + AMP + H+ + Diphosphate  (cytosol)
   Genes: 1176165.3.peg.1113

11. Phosphopantothenoylcysteine Decarboxylase, EC 4.1.1.36
   N-((R)-4-Phosphopantothenoyl)-L-cysteine + H+ -> CO2 + Pantetheine 4-phosphate  (cytosol)
   Genes: 1176165.3.1113.peg

12. (R)-4-Phosphopantothenate:L-Cysteine Ligase Ec:6.3.2.5
   D-4-Phosphopantothenate + CTP + L-cysteine -> N-((R)-4-Phosphopantothenoyl)-L-cysteine + CMP + H+ + Diphosphate  (cytosol)
   Genes: 1176165.3.1113.peg

Subsystem: CoA synthesis